Pathway: beta-Lactam resistance - Schaalia turicensis
KEGG pathway stuc01501
Organism: Schaalia turicensis (Prokaryotes > Bacteria > Actinomycetota > Schaalia)
Projected from a reference pathway through KEGG orthologs, so not all of it need apply to this organism.
Class: Human Diseases > Drug resistance: antimicrobial

Interactions and regulation (reference wiring, genes placed by orthology):
* Key: -> activation, -| inhibition, => induced expression, =| repressed expression, --- binding, -+- dissociation, ..> indirect effect, -/- lost interaction, ... state change.
* beta-Lactam antibiotics -| G5S47_02765 [ftsI]
* beta-Lactam antibiotics -> G5S47_00445 [oppA] group (G5S47_00445 [oppA], G5S47_00450 [oppB], G5S47_00455 [oppC], G5S47_00460 [oppF]) (indirect effect)

Genes:
* G5S47_00445: ABC transporter substrate-binding protein [K15580]
* G5S47_00450: ABC transporter permease [K15581]
* G5S47_00455: ABC transporter permease [K15582]
* G5S47_00460: ABC transporter ATP-binding protein [K10823, K15583]
* G5S47_02765: penicillin-binding protein 2 [K03587; EC 3.4.16.4]
